A KEGG organism pathway
Organism: Helicoverpa zea (corn earworm) (Eukaryotes > Animals > Insects > Lepidoptera)
Genes are placed on KEGG's reference pathway by orthology. The organism may not use every step.

Interactions and regulation (reference wiring, genes placed by orthology):
  PAN2 binds PAN3.
  Pabp binds Tob.
  Pabp activates PAN3 by binding.
  Pabp activates 124632528 [CNOT7_8]/124632752 [CNOT7_8]/124644971 [CNOT7_8].

Genes:
  Dcps (124643006): m7GpppX diphosphatase isoform X1 [K12584; EC 3.6.1.59]
  Csl4 (124641853): exosome complex component CSL4 [K07573]
  Rrp4 (124636274): exosome complex component RRP4 [K03679]
  Rrp40 (124637370): exosome complex component RRP40 [K03681]
  124632769: exosome complex component RRP43-like [K12586]
  124641168: exosome complex component MTR3-like isoform X1 [K12587]
  Rrp42 (124630729): exosome complex component RRP42 [K12589]
  Ski6 (124642467): exosome complex component RRP41 [K11600]
  124645372: exosome complex component RRP41-like [K11600]
  Rrp46 (124640136): exosome complex component RRP46 [K12590]
  Rrp45 (124632554): exosome complex component RRP45 [K03678]
  Dis3 (124631870): exosome complex exonuclease RRP44 [K12585; EC 3.1.13.-]
  Rrp6 (124645023): exosome component 10 [K12591; EC 3.1.13.-]
  124636207: nuclear nucleic acid-binding protein C1D-like [K12592]
  124636208: nuclear nucleic acid-binding protein C1D-like [K12592]
  Mpp6 (124645827): M-phase phosphoprotein 6 [K12593]
  124641648: terminal nucleotidyltransferase 4B-like isoform X1 [K03514; EC 2.7.7.19]
  Mtr4 (124633286): exosome RNA helicase MTR4 [K12598; EC 5.6.2.6]
  tst (124640199): helicase SKI2W [K12599; EC 5.6.2.6]
  124631074: tetratricopeptide repeat protein 37 [K12600]
  124636772: WD repeat-containing protein 61-like [K12602]
  124636909: WD repeat-containing protein 61-like [K12602]
  twin (124634258): CCR4-NOT transcription complex subunit 6 [K12603; EC 3.1.13.4]
  Not1 (124644740): CCR4-NOT transcription complex subunit 1 isoform X1 [K12604]
  Rga (124640890): regulator of gene activity isoform X1 [K12605]
  Not3 (124637350): CCR4-NOT transcription complex subunit 3 isoform X1 [K12580]
  Cnot4 (124642611): uncharacterized protein LOC124642611 isoform X1 [K10643; EC 2.3.2.27]
  124632528: CCR4-NOT transcription complex subunit 7-like [K12581]
  124632752: CCR4-NOT transcription complex subunit 7-like isoform X1 [K12581]
  124644971: CCR4-NOT transcription complex subunit 7-like [K12581]
  Rcd-1 (124640607): CCR4-NOT transcription complex subunit 9 [K12606]
  Not10 (124639758): CCR4-NOT transcription complex subunit 10 [K12607]
  Rhau (124639228): ATP-dependent DNA/RNA helicase DHX36-like isoform X1 [K14442; EC 5.6.2.6]
  124631382: pre-piRNA 3'-exonuclease trimmer-like [K01148; EC 3.1.13.4]
  Parn (124633218): poly(A)-specific ribonuclease PARN-like isoform X1 [K01148; EC 3.1.13.4]
  Tob (124631550): protein Tob1 [K14443]
  Pabp (124634414): polyadenylate-binding protein 1 [K13126]
  PAN2 (124637468): PAN2-PAN3 deadenylation complex catalytic subunit PAN2 isoform X1 [K12571; EC 3.1.13.4]
  PAN3 (124645396): PAN2-PAN3 deadenylation complex subunit PAN3 [K12572]
  DCP1 (124637576): mRNA-decapping enzyme 1A isoform X1 [K12611; EC 3.-.-.-]
  DCP2 (124636957): m7GpppN-mRNA hydrolase [K12613; EC 3.6.1.62]
  me31B (124629541): ATP-dependent RNA helicase me31b [K12614; EC 5.6.2.7]
  Ge-1 (124646200): enhancer of mRNA-decapping protein 4 isoform X1 [K12616]
  Patr-1 (124643764): uncharacterized protein LOC124643764 isoform X1 [K12617]
  pcm (124630525): 5'-3' exoribonuclease 1 [K12618; EC 3.1.13.-]
  Rat1 (124640158): 5'-3' exoribonuclease 2 homolog isoform X1 [K12619; EC 3.1.13.-]
  LSm1 (124634091): U6 snRNA-associated Sm-like protein LSm1 [K12620]
  124643722: U6 snRNA-associated Sm-like protein LSm2 [K12621]
  LSm3 (124638837): U6 snRNA-associated Sm-like protein LSm3 [K12622]
  124644473: U6 snRNA-associated Sm-like protein LSm4 [K12623]
  124632959: U6 snRNA-associated Sm-like protein LSm5 [K12624]
  LSm7 (124638765): U6 snRNA-associated Sm-like protein LSm7 [K12626]
  124634770: U6 snRNA-associated Sm-like protein LSm8 [K12627]
  Eno (124637316): enolase isoform X1 [K01689; EC 4.2.1.11]
  124645067: enolase-like [K01689; EC 4.2.1.11]
  PNPase (124640358): polyribonucleotide nucleotidyltransferase 1, mitochondrial [K00962; EC 2.7.7.8]
  Pfk (124643781): ATP-dependent 6-phosphofructokinase isoform X1 [K00850; EC 2.7.1.11]
  Hsc70-5 (124644322): heat shock 70 kDa protein cognate 5 [K04043]
  124638815: heat shock protein 60A-like [K04077; EC 5.6.1.7]
  124640243: 63 kDa chaperonin, mitochondrial [K04077; EC 5.6.1.7]

The pathway described above: RNA degradation - Helicoverpa zea (corn earworm)
KEGG pathway hze03018
Class: Genetic Information Processing > Folding, sorting and degradation
